L-arginine biosynthesis in Vespula vulgaris

Class: Amino-acid biosynthesis. Proteins placed by automatic annotation (unreviewed entries).

Sub-pathway: L-arginine from L-ornithine and carbamoyl phosphate
Step 2 of 3: argininosuccinate synthase (EC 6.3.4.5). Genes: HZH66_008724 (A0A834JSQ6)
  L-citrulline + L-aspartate + ATP = 2-(N(omega)-L-arginino)succinate + AMP + diphosphate + H(+) [RHEA:10932]
